Pathway: Quorum sensing - Spongiibacter taiwanensis
KEGG pathway staw02024
Organism: Spongiibacter taiwanensis (Prokaryotes > Bacteria > other Gammaproteobacteria > Spongiibacter)
Projected from a reference pathway through KEGG orthologs, so not all of it need apply to this organism.
Only part of this genome's gene assignments is listed here.
Class: Cellular Processes > Cellular community - prokaryotes

Genes:
  ribA (NCG89_10970): GTP cyclohydrolase II [K01497; EC 3.5.4.25]
  NCG89_01190: 3-deoxy-7-phosphoheptulonate synthase [K01626; EC 2.5.1.54]
  NCG89_03660: chorismate-binding protein [K01657; EC 4.1.3.27]
  NCG89_03650: aminodeoxychorismate/anthranilate synthase component II [K01658; EC 4.1.3.27]
  NCG89_03665: aminodeoxychorismate/anthranilate synthase component II [K01658; EC 4.1.3.27]
  NCG89_02025: AMP-binding protein [K01897; EC 6.2.1.3]
  NCG89_10725: AMP-binding protein [K01897; EC 6.2.1.3]
  secA (NCG89_05690): preprotein translocase subunit SecA [K03070; EC 7.4.2.8]
  secB (NCG89_08080): preprotein translocase subunit SecB [K03071]
  secE (NCG89_07650): preprotein translocase subunit SecE [K03073]
  secG (NCG89_12835): preprotein translocase subunit SecG [K03075]
  secY (NCG89_07485): preprotein translocase subunit SecY [K03076]
  ffh (NCG89_02355): signal recognition particle protein [K03106; EC 3.6.5.4]
  ftsY (NCG89_11535): fused signal recognition particle receptor [K03110]
  yajC (NCG89_01515): preprotein translocase subunit YajC [K03210]
  yidC (NCG89_09765): YidC/Oxa1 family membrane protein insertase [K03217]
  hfq (NCG89_06980): RNA chaperone Hfq [K03666]
  NCG89_12065: sigma 54-interacting transcriptional regulator [K07715]
  NCG89_02295: Crp/Fnr family transcriptional regulator [K10914]
  crp (NCG89_05180): cAMP-activated global transcriptional regulator CRP [K10914]
  ribD (NCG89_10810): bifunctional diaminohydroxyphosphoribosylaminopyrimidine deaminase/5-amino-6-(5-phosphoribosylamino)uracil reductase RibD [K11752; EC 3.5.4.26, 1.1.1.193]
  secD (NCG89_12520): SecD/SecF fusion protein [K12257]
